Protein lipoylation via endogenous pathway in Seonamhaeicola algicola

Class: Protein modification. Proteins placed by automatic annotation (unreviewed entries).

Sub-pathway: protein N(6)-(lipoyl)lysine from octanoyl-[acyl-carrier-protein]
Step 1 of 2: lipoyl(octanoyl) transferase (EC 2.3.1.181). Genes: lipB (FUA26_13840, A0A5C7ADV6)
  octanoyl-[ACP] + L-lysyl-[protein] = N(6)-octanoyl-L-lysyl-[protein] + holo-[ACP] + H(+) [RHEA:17665]
Step 2 of 2: lipoyl synthase (EC 2.8.1.8). Genes: lipA (FUA26_13025, A0A5C7AFE0)
  [[Fe-S] cluster scaffold protein carrying a second [4Fe-4S](2+) cluster] + N(6)-octanoyl-L-lysyl-[protein] + 2 oxidized [2Fe-2S]-[ferredoxin] + 2 S-adenosyl-L-methionine + 4 H(+) = [[Fe-S] cluster scaffold protein] + N(6)-[(R)-dihydrolipoyl]-L-lysyl-[protein] + 4 Fe(3+) + 2 hydrogen sulfide + 2 5'-deoxyadenosine + 2 L-methionine + 2 reduced [2Fe-2S]-[ferredoxin] [RHEA:16585]
